1336250.3 (emmamglass/ProbioticsAndWomensHealth): Nitrotoluene degradation
Organism: Hallella seregens ATCC 51272
3 reactions and 1 gene.
The model file names no subsystems; reactions are grouped by the subsystem or pathway that their identifiers have in BiGG, VMH, KEGG or MetaCyc, so a group may be only a fragment of its pathway.
Identifiers like rbs:RHODOSMS8_02789 are KEGG genes, often of other species, which seem to stand in for this genome's matching genes.

reaction | equation | compartment | EC | gene rule | PMID
rxn07804_c: rxn07804 | Trinitrotoluene + 2 NADPH + 2 H+ <=> 4-Hydroxylamino-2,6-dinitrotoluene + H2O + 2 NADP | cytosol | 1.-.-.- | rbs:RHODOSMS8_02789 | -
rxn07807_c: rxn07807 | 2 NADH + 2 H+ + Trinitrotoluene <=> H2O + 2 NAD + 4-Hydroxylamino-2,6-dinitrotoluene | cytosol | 1.-.-.- | rbs:RHODOSMS8_02789 | -
rxn07832_c: rxn07832 | 2 NADH + 2 H+ + Trinitrotoluene <=> 2-Hydroxylamino-4,6-dinitrotoluene + H2O + 2 NAD | cytosol | 1.-.-.- | rbs:RHODOSMS8_02789 | -